UMP biosynthesis via de novo pathway in Schizosaccharomyces japonicus yFS275

Class: Pyrimidine metabolism. Proteins placed by automatic annotation (unreviewed entries).

Sub-pathway: (S)-dihydroorotate from bicarbonate
Step 2 of 3: aspartate carbamoyltransferase (EC 2.1.3.2); carbamoyl-phosphate synthase (glutamine-hydrolyzing) (EC 6.3.5.5); carbamoyl-phosphate synthase (ammonia) (EC 6.3.4.16); glutaminase (EC 3.5.1.2). Genes: ura1 (SJAG_00964, B6JX37)
  carbamoyl phosphate + L-aspartate = N-carbamoyl-L-aspartate + phosphate + H(+) [RHEA:20013]
  hydrogencarbonate + L-glutamine + 2 ATP + H2O = carbamoyl phosphate + L-glutamate + 2 ADP + phosphate + 2 H(+) [RHEA:18633]
  hydrogencarbonate + NH4(+) + 2 ATP = carbamoyl phosphate + 2 ADP + phosphate + 2 H(+) [RHEA:18029]
  L-glutamine + H2O = L-glutamate + NH4(+) [RHEA:15889]

Sub-pathway: orotate from (S)-dihydroorotate (quinone route)
Step 1 of 1: dihydroorotate dehydrogenase (quinone) (EC 1.3.5.2). Genes: ura3 (SJAG_00197, B6JXQ5)
  (S)-dihydroorotate + a quinone = orotate + a quinol [RHEA:30187]

Sub-pathway: UMP from orotate
Step 2 of 2: orotidine-5'-phosphate decarboxylase (EC 4.1.1.23). Genes: ura4 (SJAG_03164, B6K3I0)
  orotidine 5'-phosphate + H(+) = UMP + CO2 [RHEA:11596]

Not placed at a step:
Other members. Genes: ura2 (SJAG_00444, B6JVM9), ura5 (SJAG_00694, B6JWC0)
